L-phenylalanine biosynthesis in Oceanococcus atlanticus

Class: Amino-acid biosynthesis. Proteins placed by automatic annotation (unreviewed entries).

Sub-pathway: phenylpyruvate from prephenate
Step 1 of 1: prephenate dehydratase (EC 4.2.1.51); chorismate mutase (EC 5.4.99.5). Genes: ATO7_00360 (A0A1Y1SG07)
  prephenate + H(+) = 3-phenylpyruvate + CO2 + H2O [RHEA:21648]
  chorismate = prephenate [RHEA:13897]
